Spermine degradation in Setaria viridis

Class: Amine and polyamine degradation. Proteins placed by automatic annotation (unreviewed entries).

Other members. Genes: SEVIR_9G511600v2 (A0A4U6TA27), SEVIR_7G254200v2 (A0A4U6U8U0), SEVIR_3G021900v2 (A0A4U6V496), SEVIR_3G021700v2 (A0A4U6V4H4), SEVIR_3G373160v2 (A0A4U6VHM1), SEVIR_9G511700v2 (A0A4V6D290)
